A KEGG organism pathway
Organism: Haloarcula sp. JP-L23 (Prokaryotes > Archaea > Methanobacteriota > Haloarcula)
Derived from the reference map by orthology, which does not show that the pathway is active here.

## Reactions
* D-Ribose 5-phosphate + D-Glyceraldehyde 3-phosphate + L-Glutamine => Pyridoxal phosphate. D-Ribose 5-phosphate + D-Glyceraldehyde 3-phosphate + L-Glutamine <=> Pyridoxal phosphate + L-Glutamate + 3 H2O + Orthophosphate (R10089, EC 4.3.3.6). Catalysed by pyridoxal 5'-phosphate synthase pdxS subunit: pdxS (G9465_16045), pdxS (G9465_21790); pyridoxal 5'-phosphate synthase pdxT subunit: pdxT (G9465_05180).
* O-Phospho-4-hydroxy-L-threonine => 4-Hydroxy-L-threonine. O-Phospho-4-hydroxy-L-threonine + H2O <=> 4-Hydroxy-L-threonine + Orthophosphate (R05086, EC 4.2.3.1). Catalysed by threonine synthase: G9465_02450, G9465_09125, G9465_16265.
* Pyridoxine <=> Pyridoxal. Pyridoxine + NADP+ <=> Pyridoxal + NADPH + H+ (R01708, EC 1.1.1.65). Catalysed by pyridoxine 4-dehydrogenase: G9465_01795.

## Compounds on the reference map, across all species
Pyridoxal phosphate; L-Glutamine; D-Ribose 5-phosphate; D-Glyceraldehyde 3-phosphate; Succinate semialdehyde; Pyridoxal; Glycolaldehyde; D-Erythrose 4-phosphate; Pyridoxine; Pyridoxamine; Pyridoxine phosphate; Pyridoxamine phosphate; 4-Pyridoxate; 4-Pyridoxolactone; 2-(Acetamidomethylene)succinate; 3-Hydroxy-2-methylpyridine-5-carboxylate; 4-Phospho-D-erythronate; 2-(Hydroxymethyl)-4-oxobutanoate; 3-Hydroxy-2-methylpyridine-4,5-dicarboxylate; 2-(Hydroxymethyl)-3-(acetamidomethylene)succinate; 3-Hydroxy-4-hydroxymethyl-2-methylpyridine-5-carboxylate; 2-Methyl-3-hydroxy-5-formylpyridine-4-carboxylate; Isopyridoxal; 5-Pyridoxolactone; 2-Oxo-3-hydroxy-4-phosphobutanoate; O-Phospho-4-hydroxy-L-threonine; 4-Hydroxy-L-threonine; 2-Amino-3-oxo-4-phosphonooxybutyrate; 3-Amino-2-oxopropyl phosphate

This pathway is Vitamin B6 metabolism - Haloarcula sp. JP-L23.
KEGG pathway halj00750
Class: Metabolism > Metabolism of cofactors and vitamins

## Modules complete in this genome
* Pyridoxal phosphate biosynthesis, R5P + glyceraldehyde-3P + glutamine => pyridoxal-P (M00916)

## Related pathways
* Glycolysis / Gluconeogenesis; Pentose phosphate pathway; Glyoxylate and dicarboxylate metabolism; Butanoate metabolism; Thiamine metabolism
